Protein lipoylation via endogenous pathway in Branchiibius hedensis

Class: Protein modification. Proteins placed by automatic annotation (unreviewed entries).

Sub-pathway: protein N(6)-(lipoyl)lysine from octanoyl-[acyl-carrier-protein]
Step 1 of 2: lipoyl(octanoyl) transferase (EC 2.3.1.181). Genes: lipB (SAMN04489750_0889, A0A2Y8ZNQ2)
  octanoyl-[ACP] + L-lysyl-[protein] = N(6)-octanoyl-L-lysyl-[protein] + holo-[ACP] + H(+) [RHEA:17665]
Step 2 of 2: lipoyl synthase (EC 2.8.1.8). Genes: lipA (SAMN04489750_0888, A0A2Y8ZP54)
  [[Fe-S] cluster scaffold protein carrying a second [4Fe-4S](2+) cluster] + N(6)-octanoyl-L-lysyl-[protein] + 2 oxidized [2Fe-2S]-[ferredoxin] + 2 S-adenosyl-L-methionine + 4 H(+) = [[Fe-S] cluster scaffold protein] + N(6)-[(R)-dihydrolipoyl]-L-lysyl-[protein] + 4 Fe(3+) + 2 hydrogen sulfide + 2 5'-deoxyadenosine + 2 L-methionine + 2 reduced [2Fe-2S]-[ferredoxin] [RHEA:16585]
